Menaquinone biosynthesis in Limnoraphis sp. WC205

Genome GCA_022184905.1 (Cyanobacteriota); 7 of 12 orthologous groups present.

- MenD, 2-succinyl-5-enolpyruvyl-6-hydroxy-3-cyclohexene-1-carboxylate synthase (COG1165; EC 2.2.1.9): KA714_25650 (MCG5061259.1, 581 aa)
  isochorismate + 2-oxoglutarate + H(+) = 5-enolpyruvoyl-6-hydroxy-2-succinyl-cyclohex-3-ene-1-carboxylate + CO2
- MenH, 2-succinyl-6-hydroxy-2,4-cyclohexadiene-1-carboxylate synthase (COG0596; EC 4.2.99.20): KA714_01695 (MCG5056745.1, 251 aa), KA714_02100 (MCG5056823.1, 290 aa), KA714_03280 (MCG5057040.1, 316 aa), KA714_04150 (MCG5057201.1, 287 aa), KA714_07035 (MCG5057756.1, 300 aa), KA714_07325 (MCG5057811.1, 310 aa), KA714_07755 (MCG5057894.1, 279 aa), KA714_07900 (MCG5057921.1, 307 aa), KA714_08070 (MCG5057952.1, 292 aa), KA714_09105 (MCG5058139.1, 275 aa), KA714_11435 (MCG5058584.1, 207 aa), KA714_12760 (MCG5058833.1, 299 aa), KA714_14870 (MCG5059221.1, 266 aa), KA714_16115 (MCG5059457.1, 271 aa), KA714_16850 (MCG5059599.1, 288 aa), KA714_17640 (MCG5059751.1, 294 aa), KA714_18165 (MCG5059851.1, 288 aa), KA714_23765 (MCG5060909.1, 248 aa), KA714_26480 (MCG5061416.1, 270 aa), KA714_26660 (MCG5061452.1, 321 aa), KA714_26980 (MCG5061509.1, 301 aa), KA714_29240 (MCG5061941.1, 225 aa), KA714_29740 (MCG5062034.1, 283 aa)
  5-enolpyruvoyl-6-hydroxy-2-succinyl-cyclohex-3-ene-1-carboxylate = (1R,6R)-6-hydroxy-2-succinyl-cyclohexa-2,4-diene-1-carboxylate + pyruvate
- MenE/FadK, O-succinylbenzoic acid-CoA ligase (COG0318; EC 6.2.1.26): KA714_05600 (MCG5057478.1, 725 aa), KA714_05675 (MCG5057493.1, 1210 aa), KA714_14860 (MCG5059219.1, 463 aa), KA714_15135 (MCG5059273.1, 591 aa), KA714_15155 (MCG5059277.1, 589 aa), KA714_20680 (MCG5060322.1, 1753 aa), KA714_26960 (MCG5061505.1, 494 aa)
  2-succinylbenzoate + ATP + CoA = 2-succinylbenzoyl-CoA + AMP + diphosphate
- MenB, 1,4-dihydroxy-2-naphthoyl-CoA synthase (COG0447; EC 4.1.3.36): KA714_25690 (MCG5061267.1, 277 aa)
  2-succinylbenzoyl-CoA + H(+) = 1,4-dihydroxy-2-naphthoyl-CoA + H2O
- FadM, 1,4-dihydroxy-2-naphthoyl-CoA hydrolase (COG0824; EC 3.1.2.28): KA714_14845 (MCG5059216.1, 349 aa), KA714_21795 (MCG5060535.1, 157 aa)
  1,4-dihydroxy-2-naphthoyl-CoA + H2O = 1,4-dihydroxy-2-naphthoate + CoA + H(+)
- MenA, 1,4-dihydroxy-2-naphthoate polyprenyltransferase (COG1575; EC 2.5.1.74): KA714_14125 (MCG5059079.1, 301 aa)
  an all-trans-polyprenyl diphosphate + 1,4-dihydroxy-2-naphthoate + H(+) = a 2-demethylmenaquinol + CO2 + diphosphate
- Add, 6-amino-6-deoxyfutalosine deaminase (COG1816; EC 3.5.4.40): KA714_20010 (MCG5060190.1, 343 aa)
  6-amino-6-deoxyfutalosine + H2O + H(+) = futalosine + NH4(+)
Not found in this genome: MenF (COG1169), MenC (COG1441), MqnA (COG1427), MtnN (COG0775), MqnD (COG2107)
